One subsystem of EMBL GEMs Belliella pelovolcani DSM 46698, a genome-scale metabolic model of Belliella pelovolcani DSM 46698: 16 reactions and 9 genes.
The model file names no subsystems; reactions are grouped by the subsystem or pathway that their identifiers have in BiGG, VMH, KEGG or MetaCyc, so a group may be only a fragment of its pathway.

1. Lysine oxygenase, EC 1.13.12.2
   L-Lysine + O2 -> CO2 + H+ + H2O + 5-Aminopentanamide  (cytosol)
   Genes: WP_076499772.1

2. APENTAMAH, EC 3.5.1.30
   H2O + 5-Aminopentanamide -> 5-Aminopentanoate + Ammonia  (cytosol)
   Genes: WP_076501911.1

3. 5-aminopentanoate:2-oxoglutarate aminotransferase, EC 2.6.1.48
   2-Oxoglutarate + 5-Aminopentanoate <-> L-Glutamate + 5-Oxopentanoate  (cytosol)

4. 2 aminoadipate transaminase, EC 2.6.1.39
   L-Glutamate + 2 Oxoadipate <-> 2-Oxoglutarate + L 2 Aminoadipate  (cytosol)

5. D Lysine2 oxoglutarate aminotransferase
   2-Oxoglutarate + D-Lysine <-> D-Glutamate + 6-Amino-2-oxohexanoate  (cytosol)

6. PPD2CSPp spontaneous cyclization reaction
   6-Amino-2-oxohexanoate <-> H2O + Delta1-Piperideine-2-carboxylate  (cytosol)

7. L PipecolateNADP 2 oxidoreductase, EC 1.5.1.21
   H+ + NADPH + Delta1-Piperideine-2-carboxylate -> NADP+ + L-Pipecolate  (cytosol)

8. L Pipecolateoxygen 1 6 oxidoreductase, EC 1.5.3.7
   O2 + L-Pipecolate -> H+ + Hydrogen peroxide + 2,3,4,5-Tetrahydropyridine-2-carboxylate  (cytosol)

9. AAPSAS, EC 1.2.1.31, 1.4.1.18
   H+ + H2O + 2,3,4,5-Tetrahydropyridine-2-carboxylate <-> L 2 Aminoadipate 6 semialdehyde  (cytosol)

10. L-aminoadipate-semialdehyde dehydrogenase (NADH), EC 1.2.1.31
   H2O + NAD+ + L 2 Aminoadipate 6 semialdehyde -> 2 H+ + NADH + L 2 Aminoadipate  (cytosol)
   Genes: WP_076501811.1

11. Glutarate-semialdehyde:NAD+ oxidoreductase, EC 1.2.1.20
   H2O + NAD+ + 5-Oxopentanoate -> 2 H+ + NADH + Glutarate  (cytosol)
   Genes: WP_076502283.1 or WP_076502730.1

12. Glutaryl-CoA synthetase, EC 6.2.1.6
   ATP + CoA + Glutarate -> ADP + Phosphate + Glutaryl-CoA  (cytosol)
   Genes: WP_076501869.1

13. Glutaryl-CoA dehydrogenase (citosol), EC 1.3.99.7
   FAD + H+ + Glutaryl-CoA -> Crotonoyl-CoA + CO2 + FADH2  (cytosol)
   Genes: WP_076499481.1

14. Lysine racemase, EC 5.1.1.9
   L-Lysine <-> D-Lysine  (cytosol)

15. 2 Oxoadipatelipoamde 2 oxidoreductase decarboxylating and acceptor succinylating, EC 1.2.4.2
   H+ + 2 Oxoadipate + Lipoamide -> CO2 + S-Glutaryldihydrolipoamide  (cytosol)
   Genes: WP_076502579.1

16. Glutaryl CoAdihydrolipoamide S succinyltransferase, EC 2.3.1.61
   CoA + S-Glutaryldihydrolipoamide -> Dihydrolipoamide + Glutaryl-CoA  (cytosol)
   Genes: WP_076502580.1

Genes: WP_076501811.1, WP_076501911.1, WP_076501869.1, WP_076502580.1, WP_076499481.1, WP_076499772.1, WP_076502579.1, WP_076502283.1, WP_076502730.1

Subsystem: Lysine metabolism